A KEGG organism pathway
Organism: Vagococcus lutrae (Prokaryotes > Bacteria > Bacilli > Vagococcus)
Genes are placed on KEGG's reference pathway by orthology. The organism may not use every step.
Only part of this genome's gene assignments is listed here.

## Genes
  rpoD (M2919_01205): RNA polymerase primary sigma factor [K03086]
  rpoN (M2919_01550): RNA polymerase sigma-54 factor [K03092]

Name of this pathway: Flagellar assembly - Vagococcus lutrae
KEGG pathway vlu02040
Class: Cellular Processes > Cell motility
